MapMan bin: DNA damage response
Species: Triticum turgidum
Database: MapMan bin assignment (PLAZA 5.0)
Identifier: 14
Child terms with annotated genes: DNA damage response > DNA damage sensing and signalling (20); DNA damage response > DNA-protein crosslink (DPC) repair (4); DNA damage response > DNA repair polymerase activities (13); DNA damage response > homologous recombination repair (HR) (63); DNA damage response > nonhomologous end-joining (NHEJ) repair (15); DNA damage response > base excision repair (BER) (35); DNA damage response > nucleotide excision repair (NER) (52); DNA damage response > mismatch repair (MMR) (13); DNA damage response > interstrand crosslink (ICL) repair (2); DNA damage response > photoreactivation (3)

DNA damage response > DNA damage sensing and signalling (20):
TRITD2Av1G222680, TRITD2Bv1G184820, TRITD4Bv1G099150, TRITD4Av1G244140, TRITD6Bv1G031930, TRITD4Av1G075820, TRITD1Bv1G183010, TRITD7Av1G071940, TRITD7Bv1G048190, TRITD7Av1G017750, TRITD4Bv1G036750, TRITD7Bv1G227030, TRITD4Av1G031420, TRITD4Av1G244060, TRITD7Av1G017660, TRITD1Av1G192760, TRITD4Av1G165740, TRITD7Av1G274410, TRITD6Av1G022880, TRITD4Bv1G138230

DNA damage response > DNA-protein crosslink (DPC) repair (4):
TRITD2Av1G085870 TRITD2Bv1G091140 TRITD7Av1G048900 TRITD7Bv1G022330

DNA damage response > DNA repair polymerase activities (13):
TRITD3Av1G190690, TRITD7Bv1G080290, TRITD1Bv1G180040, TRITD7Bv1G041140, TRITD2Av1G032630, TRITD7Av1G234440, TRITD7Bv1G183360, TRITD4Av1G176240, TRITD3Bv1G173400, TRITD7Av1G107410, TRITD1Av1G191090, TRITD7Av1G064500, TRITD2Bv1G041790

DNA damage response > homologous recombination repair (HR) (63):
TRITD2Av1G227690, TRITD2Bv1G245540, TRITD1Av1G231040, TRITD3Av1G071790, TRITD2Av1G280020, TRITD7Bv1G165540, TRITD1Av1G046470, TRITD5Bv1G038320, TRITD1Bv1G043440, TRITD3Bv1G257350, TRITD2Av1G136500, TRITD5Av1G107120, TRITD7Bv1G192240, TRITD1Bv1G212990, TRITD1Bv1G228410, TRITD1Av1G192990, TRITD7Av1G199530, TRITD6Av1G068890, TRITD6Av1G132880, TRITD1Bv1G021100, TRITD3Av1G262990, TRITD2Bv1G159700, TRITD1Av1G211310, TRITD2Bv1G119990, TRITD5Av1G121250,
TRITD6Bv1G074660, TRITD7Bv1G139350, TRITD2Av1G193850, TRITD3Bv1G142200, TRITD5Av1G042900, TRITD7Av1G207460, TRITD1Av1G104420, TRITD3Av1G029880, TRITD3Bv1G034480, TRITD4Bv1G103350, TRITD4Av1G230610, TRITD6Bv1G016070, TRITD7Av1G178760, TRITD3Av1G042990, TRITD1Bv1G183120, TRITD7Bv1G161290, TRITD1Av1G205530, TRITD7Av1G208300, TRITD7Bv1G133800, TRITD2Av1G039180, TRITD5Bv1G089220, TRITD3Av1G227520, TRITD3Bv1G079420, TRITD7Av1G243670, TRITD3Av1G165400,
TRITD3Av1G199310, TRITD5Bv1G100080, TRITD1Bv1G171750, TRITD1Av1G017830, TRITD3Bv1G180360, TRITD2Bv1G189340, TRITD1Av1G183860, TRITD7Bv1G146720, TRITD3Bv1G213900, TRITD7Bv1G161790, TRITD2Av1G193830, TRITD3Bv1G051460, TRITD1Bv1G105100

DNA damage response > nonhomologous end-joining (NHEJ) repair (15):
TRITD2Av1G250540, TRITD2Av1G002730, TRITD5Bv1G023760, TRITD1Bv1G182650, TRITD4Av1G208930, TRITD3Bv1G083920, TRITD2Bv1G003190, TRITD5Bv1G250980, TRITD3Av1G176280, TRITD5Av1G022730, TRITD5Av1G201070, TRITD1Av1G192220, TRITD3Bv1G156800, TRITD2Bv1G212650, TRITD5Bv1G196030

DNA damage response > base excision repair (BER) (35):
TRITD3Bv1G185470, TRITD3Bv1G185440, TRITD6Av1G195730, TRITD7Bv1G219270, TRITD3Av1G204810, TRITD3Bv1G024980, TRITD2Bv1G253290, TRITD3Av1G171300, TRITD1Av1G110770, TRITD4Av1G234320, TRITD5Av1G125490, TRITD4Bv1G030770, TRITD5Av1G184640, TRITD5Bv1G103750, TRITD3Av1G020990, TRITD6Bv1G188840, TRITD2Bv1G006520, TRITD1Av1G204700, TRITD5Bv1G174120, TRITD3Av1G183900, TRITD2Av1G005640, TRITD3Bv1G165450, TRITD4Av1G221690, TRITD1Bv1G107980, TRITD3Av1G204800,
TRITD7Av1G267000, TRITD1Bv1G157980, TRITD7Av1G025710, TRITD1Bv1G192150, TRITD4Av1G168580, TRITD5Bv1G238580, TRITD2Av1G285640, TRITD7Av1G267020, TRITD1Bv1G196130, NTH1

DNA damage response > nucleotide excision repair (NER) (52):
TRITD3Av1G174220, TRITD3Bv1G027490, TRITD6Av1G021400, TRITD2Av1G218440, TRITD1Bv1G117680, TRITD5Bv1G058440, TRITD7Bv1G212610, TRITD3Bv1G017800, TRITD3Av1G134310, TRITD1Bv1G006070, TRITD4Av1G114820, TRITD3Bv1G208890, TRITD7Bv1G050850, TRITD1Av1G005370, TRITD1Av1G157740, TRITD2Av1G052890, TRITD3Av1G014590, TRITD7Av1G155750, TRITD4Bv1G022740, TRITD3Av1G259830, TRITD2Av1G131720, TRITD4Av1G182910, TRITD3Av1G239090, TRITD4Bv1G097210, TRITD5Av1G064860,
TRITD2Bv1G064550, TRITD4Av1G017380, TRITD3Bv1G122930, TRITD2Bv1G181700, TRITD1Bv1G225940, TRITD1Bv1G144070, TRITD5Av1G254340, TRITD3Bv1G182790, TRITD7Av1G262500, TRITD7Bv1G115110, TRITD7Bv1G012790, TRITD2Bv1G257370, TRITD1Bv1G008800, TRITD7Av1G075200, TRITD2Bv1G118340, TRITD6Bv1G033150, TRITD3Av1G196060, TRITD2Av1G288550, TRITD3Bv1G253790, TRITD1Av1G033870, TRITD3Bv1G154870, TRITD3Bv1G254880, TRITD3Av1G221020, TRITD3Av1G023460, TRITD3Bv1G231970,
TRITD4Bv1G153210, TRITD1Bv1G042710

DNA damage response > mismatch repair (MMR) (13):
TRITD1Av1G076320, TRITD1Bv1G074700, TRITD2Av1G214270, TRITD2Bv1G176770, TRITD2Bv1G176800, TRITD3Av1G038070, TRITD3Av1G274180, TRITD3Bv1G046820, TRITD3Bv1G269490, TRITD5Bv1G125190, TRITD6Av1G124350, TRITD6Bv1G119700, TRITD7Av1G041890

DNA damage response > interstrand crosslink (ICL) repair (2):
TRITD5Bv1G184230, TRITD5Av1G192180

DNA damage response > photoreactivation (3):
TRITD6Av1G078440, TRITD7Bv1G081530, TRITD6Bv1G085410
